One subsystem of 2763028.3 (emmamglass/ProbioticsAndWomensHealth), a genome-scale metabolic model of Blautia intestinalis: 16 reactions and 19 genes.
The model file names no subsystems; reactions are grouped by the subsystem or pathway that their identifiers have in BiGG, VMH, KEGG or MetaCyc, so a group may be only a fragment of its pathway.
Identifiers like rob:CK5_01660 are KEGG genes, often of other species, which seem to stand in for this genome's matching genes.

1. CDP-4-dehydro-3,6-dideoxy-D-glucose:NAD+ 3-oxydoreductase, EC 1.17.1.1
   CDP-4-dehydro-3,6-dideoxy-D-glucose + H2O + NAD ⇌ CDP-4-dehydro-6-deoxy-D-glucose + NADH + H+  (cytosol)
   Genes: rob:CK5_01660

2. CDP-4-dehydro-3,6-dideoxy-D-glucose:NADP+ 3-oxydoreductase, EC 1.17.1.1
   H2O + NADP + CDP-4-dehydro-3,6-dideoxy-D-glucose ⇌ NADPH + H+ + CDP-4-dehydro-6-deoxy-D-glucose  (cytosol)
   Genes: rob:CK5_01660

3. Udp-4-Deoxy-4-Formamido-L-Arabinose:Undecaprenyl-Phosphate 4-Deoxy-4-Formamido-L-Arabinosyltransferase, EC 2.4.2.-, 2.7.8.30
   UDP-L-Ara4FN + H+ + Undecaprenylphosphate ⇌ Undecaprenyl phosphate alpha-L-Ara4FN + UDP  (cytosol)
   Genes: blab:EYS05_02965 or dbr:Deba_2097

4. chitobiose N-acetylglucosaminohydrolase, EC 3.2.1.52
   Chitobiose + H2O ⇌ 2 N-Acetyl-beta-D-glucosamine  (cytosol)
   Genes: abra:BN85314460 or aaxa:NCTC10138_00181

5. UDP-N-acetylmuramate:NADP+ oxidoreductase, EC 1.1.1.158, 1.3.1.98
   NADP + UDP-MurNAc ⇌ UDP-N-acetylglucosamine enolpyruvate + NADPH + H+  (cytosol)
   Genes: blab:EYS05_10545

6. UDP-N-acetylmuramate:NADP+ oxidoreductase, EC 1.1.1.158, 1.3.1.98
   UDP-MurNAc + NAD ⇌ NADH + H+ + UDP-N-acetylglucosamine enolpyruvate  (cytosol)
   Genes: blab:EYS05_10545

7. rxn07474, EC 2.6.1.87, 2.6.1.92
   UDP-L-Ara4O + L-Glutamate ⇌ UDP-L-Ara4N + 2-Oxoglutarate  (cytosol)
   Genes: hpak:JT17_03390

8. CDPglucose 4,6-hydro-lyase, EC 4.2.1.45
   CDP-glucose → CDP-4-dehydro-6-deoxy-D-glucose + H2O  (cytosol)
   Genes: rob:CK5_01630

9. Phosphoglucosamine Mutase, EC 5.4.2.10
   D-Glucosamine phosphate ⇌ D-Glucosamine1-phosphate  (cytosol)
   Genes: rob:CK5_16840

10. Glucosamine-1-Phosphate N-Acetyltransferase, EC 2.3.1.157
   Acetyl-CoA + D-Glucosamine1-phosphate → CoA + H+ + N-Acetyl-D-glucosamine1-phosphate  (cytosol)
   Genes: deh:cbdbA499 or scap:AYP1020_2231

11. Udp-N-Acetylglucosamine Diphosphorylase, EC 2.7.7.23
   N-Acetyl-D-glucosamine1-phosphate + UTP ⇌ UDP-N-acetylglucosamine + PPi  (cytosol)
   Genes: deh:cbdbA499 or scap:AYP1020_2231

12. Phosphoenolpyruvate:Udp-N-Acetyl-D-Glucosamine 1-Carboxyvinyl-Transferase, EC 2.5.1.7
   UDP-N-acetylglucosamine + Phosphoenolpyruvate → UDP-N-acetylglucosamine enolpyruvate + Phosphate  (cytosol)
   Genes: rob:CK5_11110 or sox:TM7x_02965 or blab:EYS05_09440 or nbe:Back2_03000

13. UDP-N-acetyl-D-glucosamine 2-epimerase, EC 5.1.3.14
   UDP-N-acetylglucosamine ⇌ UDP-N-acetyl-D-mannosamine  (cytosol)

14. D-Glucosamine-6-Phosphate Aminohydrolase (Ketol Isomerizing), EC 3.5.99.6
   H2O + D-Glucosamine phosphate ⇌ NH3 + 6-O-phosphonato-beta-D-fructofuranose  (cytosol)
   Genes: rob:CK5_34610

15. N-Acetyl-D-glucosamine-6-phosphate amidohydrolase, EC 3.5.1.25
   N-Acetyl-D-glucosamine 6-phosphate + H2O ⇌ Acetate + D-Glucosamine phosphate  (cytosol)
   Genes: rob:CK5_13120 or ess:ATZ33_12945

16. Glucosamine-Phosphate N-Acetyltransferase, EC 2.3.1.4
   Acetyl-CoA + D-Glucosamine phosphate → CoA + H+ + N-Acetyl-D-glucosamine 6-phosphate  (cytosol)
   Genes: nct:NMSP_1133

Subsystem: Amino sugar and nucleotide sugar metabolism